ATP-dependent chromatin remodeling - Gekko japonicus (Schlegel's Japanese gecko)
KEGG pathway gja03082
Organism: Gekko japonicus (Schlegel's Japanese gecko) (Eukaryotes > Animals > Reptiles > Squamata)
Derived from the reference map by orthology, which does not show that the pathway is active here.
Class: Genetic Information Processing > Chromosome

[Genes]
- SMARCA5 (107120267): SWI/SNF related, matrix associated, actin dependent regulator of chromatin, subfamily a, member 5 [K11654; EC 5.6.2.-]
- BAZ1A (107114803): bromodomain adjacent to zinc finger domain 1A [K11655]
- BAZ1B (107112432): bromodomain adjacent to zinc finger domain 1B [K11658]
- BAZ2A (107126234): bromodomain adjacent to zinc finger domain 2A [K15224]
- BAZ2B (107110737): bromodomain adjacent to zinc finger domain 2B [K26167]
- CHRAC1 (107124776): chromatin accessibility complex 1 [K11656]
- POLE3 (107120422): DNA polymerase epsilon 3, accessory subunit [K02326; EC 2.7.7.7]
- RSF1 (107118385): remodeling and spacing factor 1 [K11657]
- SMARCA1 (107121388): SWI/SNF related, matrix associated, actin dependent regulator of chromatin, subfamily a, member 1 [K11727; EC 5.6.2.-]
- BPTF (107120877): bromodomain PHD finger transcription factor [K11728]
- RBBP4 (107107744): RB binding protein 4, chromatin remodeling factor [K10752]
- CECR2 (107115452): cat eye syndrome chromosome region, candidate 2 [K25830]
- 107116993: chromodomain-helicase-DNA-binding protein 3-like [K11642; EC 5.6.2.-]
- CHD4 (107118405): chromodomain helicase DNA binding protein 4 [K11643; EC 5.6.2.-]
- HDAC1 (107107742): histone deacetylase 1 [K06067; EC 3.5.1.98]
- 107121973: histone deacetylase 2 [K06067; EC 3.5.1.98]
- MBD2 (107114046): methyl-CpG binding domain protein 2 [K11590]
- MBD3 (107106802): methyl-CpG binding domain protein 3 [K11591]
- 107109954: methyl-CpG-binding domain protein 3-like [K11591]
- MTA1 (107113100): metastasis associated 1 [K11660]
- MTA3 (107116129): metastasis associated 1 family member 3 [K11660]
- MTA2 (107120068): metastasis associated 1 family member 2 [K11660]
- GATAD2B (107110890): GATA zinc finger domain containing 2B [K23194]
- GATAD2A (107114099): GATA zinc finger domain containing 2A [K23194]
- PHF6 (107115645): PHD finger protein 6 [K23310]
- CDK2AP1 (107117226): cyclin dependent kinase 2 associated protein 1 [K26454]
- CDK2AP2 (107112622): cyclin dependent kinase 2 associated protein 2 [K26455]
- SMARCA4 (107111999): SWI/SNF related, matrix associated, actin dependent regulator of chromatin, subfamily a, member 4 [K11647; EC 5.6.2.-]
- SMARCA2 (107122903): SWI/SNF related, matrix associated, actin dependent regulator of chromatin, subfamily a, member 2 [K11647; EC 5.6.2.-]
- SMARCB1 (107108539): SWI/SNF related, matrix associated, actin dependent regulator of chromatin, subfamily b, member 1 [K11648]
- SMARCC1 (107107415): SWI/SNF related, matrix associated, actin dependent regulator of chromatin subfamily c member 1 [K11649]
- SMARCC2 (107120887): SWI/SNF related, matrix associated, actin dependent regulator of chromatin subfamily c member 2 [K11649]
- SMARCD2 (107125661): SWI/SNF related, matrix associated, actin dependent regulator of chromatin, subfamily d, member 2 [K11650]
- SMARCD3 (107123459): SWI/SNF related, matrix associated, actin dependent regulator of chromatin, subfamily d, member 3 [K11650]
- SMARCD1 (107122512): SWI/SNF related, matrix associated, actin dependent regulator of chromatin, subfamily d, member 1 [K11650]
- SMARCE1 (107109608): SWI/SNF related, matrix associated, actin dependent regulator of chromatin, subfamily e, member 1 [K11651]
- 107106287: actin, cytoplasmic 1-like [K05692]
- ACTG1 (107108307): actin gamma 1 [K05692]
- 107117852: actin, cytoplasmic type 5 [K05692]
- ACTL6A (107120617): actin like 6A [K11340]
- ACTL6B (107124419): actin like 6B [K11652]
- BCL7C (107106653): BCL tumor suppressor 7C [K25605]
- BCL7A (107115906): BCL tumor suppressor 7A [K25605]
- BCL7B (107112423): BCL tumor suppressor 7B [K25605]
- SS18L1 (107106054): SS18L1, nBAF chromatin remodeling complex subunit [K15623]
- SS18 (107124349): SS18, nBAF chromatin remodeling complex subunit [K15623]
- ARID1A (107108901): AT-rich interaction domain 1A [K11653]
- ARID1B (107123945): AT-rich interaction domain 1B [K11653]
- DPF3 (107117879): double PHD fingers 3 [K22198]
- 107106396: zinc finger protein neuro-d4-like [K22198]
- DPF2 (107111053): double PHD fingers 2 [K13196]
- ARID2 (107109210): AT-rich interaction domain 2 [K11765]
- PBRM1 (107121788): polybromo 1 [K11757]
- BRD7 (107117181): bromodomain containing 7 [K11723]
- PHF10 (107113989): PHD finger protein 10 [K22197]
- BRD9 (107115922): bromodomain containing 9 [K22184]
- BICRA (107116945): glioma tumor suppressor candidate region gene 1 [K25612]
- BICRAL (107110333): GLTSCR1 like [K25613]
- INO80 (107126026): INO80 complex subunit [K11665; EC 5.6.2.-]
- INO80B (107115838): INO80 complex subunit B [K11666]
- INO80C (107107896): INO80 complex subunit C [K11667]
- INO80D (107114492): INO80 complex subunit D [K11668]
- INO80E (107117439): INO80 complex subunit E [K11669]
- TFPT (107113160): TCF3 fusion partner [K11670]
- NFRKB (107114349): nuclear factor related to kappaB binding protein [K11671]
- MCRS1 (107105851): microspherule protein 1 [K11674]
- UCHL5 (107123223): ubiquitin C-terminal hydrolase L5 [K05610; EC 3.4.19.12]
- RUVBL1 (107122946): RuvB like AAA ATPase 1 [K04499; EC 5.6.2.4]
- RUVBL2 (107119270): RuvB like AAA ATPase 2 [K11338; EC 5.6.2.3]
- ACTR5 (107113848): ARP5 actin-related protein 5 homolog [K11672]
- ACTR8 (107116831): ARP8 actin-related protein 8 homolog [K11673]
- YY1 (107121525): YY1 transcription factor [K09201]
- SRCAP (107111212): Snf2 related CREBBP activator protein [K11661; EC 5.6.2.-]
- DMAP1 (107120285): DNA methyltransferase 1 associated protein 1 [K11324]
- YEATS4 (107105710): YEATS domain containing 4 [K11341]
- VPS72 (107121576): vacuolar protein sorting 72 homolog [K11664]
- 107107818: histone H2A.V [K11251]
- 107106730: histone H2A-like [K11251]
- 107126180: histone H2A-beta, sperm-like [K11251]
- 107121180: core histone macro-H2A.1 [K11251]
- 107124560: late histone H2A.2.2 [K11251]
- 107121955: histone H2A-like [K11251]
- 107121956: histone H2A-beta, sperm-like [K11251]
- 107122144: histone H2A type 2-C [K11251]
- 107122146: histone H2A type 2-B [K11251]
- 107114477: histone H2A.Z [K11251]
- 107124978: histone H2A, sperm-like [K11251]
- 107113424: histone H2A type 2-B-like [K11251]
- 107115709: histone H2A-IV-like [K11251]
- 107120256: core histone macro-H2A.2 [K11251]
- 107118165: histone H2A-IV [K11251]
- 107118166: histone H2A type 1-E [K11251]
- 107118182: histone H2A type 2-C-like [K11251]
- ACTR6 (107121820): ARP6 actin-related protein 6 homolog [K11662]
- ZNHIT1 (107118176): zinc finger HIT-type containing 1 [K11663]
- TRRAP (107116768): transformation/transcription domain associated protein [K08874]
- 107116558: mortality factor 4-like protein 1 [K11339]
- 107116029: MRG/MORF4L-binding protein-like [K11343]
- MRGBP (107115785): MRG domain binding protein [K11343]
- BRD8 (107111540): bromodomain containing 8 [K11321]
- ING3 (107111680): inhibitor of growth family member 3 [K11319]
- EPC1 (107107788): enhancer of polycomb homolog 1 [K11322]
- EPC2 (107120380): enhancer of polycomb homolog 2 [K11322]
- MEAF6 (107110146): MYST/Esa1 associated factor 6 [K11344]
- KAT5 (107115218): lysine acetyltransferase 5 [K11304; EC 2.3.1.48]
